Heparin biosynthesis in Eubucco bourcierii

Class: Glycan metabolism. Proteins placed by automatic annotation (unreviewed entries).

Member: heparosan-N-sulfate-glucuronate 5-epimerase (EC 5.1.3.17). Genes: Glce (EUBBOU_R14252, A0A7K8XGD3)
  [heparosan-N-sulfate](n) = [heparan-N-sulfate](n) [RHEA:20197]
Member: [heparan sulfate]-glucosamine N-sulfotransferase (EC 2.8.2.8). Genes: Ndst1 (EUBBOU_R00100, A0A7K8XTL7)
  alpha-D-glucosaminyl-[heparan sulfate](n) + 3'-phosphoadenylyl sulfate = N-sulfo-alpha-D-glucosaminyl-[heparan sulfate](n) + adenosine 3',5'-bisphosphate + 2 H(+) [RHEA:21980]
Other members. Genes: Ndst4 (EUBBOU_R10899, A0A7K8XJE7), Ndst2 (EUBBOU_R09315, A0A7K8XQU8)
